Organism: Thiohalophilus thiocyanatoxydans. Proteins placed by automatic annotation (unreviewed entries).

Sub-pathway: (R)-pantoate from 3-methyl-2-oxobutanoate
Step 1 of 2: 3-methyl-2-oxobutanoate hydroxymethyltransferase (EC 2.1.2.11). Genes: panB (EDC23_1602, A0A4R8ILM9)
  (6R)-5,10-methylene-5,6,7,8-tetrahydrofolate + 3-methyl-2-oxobutanoate + H2O = 2-dehydropantoate + (6S)-5,6,7,8-tetrahydrofolate [RHEA:11824]

Sub-pathway: beta-alanine from L-aspartate
Step 1 of 1: aspartate 1-decarboxylase (EC 4.1.1.11). Genes: panD (EDC23_1605, A0A4V3H431)
  L-aspartate + H(+) = beta-alanine + CO2 [RHEA:19497]

Sub-pathway: (R)-pantothenate from (R)-pantoate and beta-alanine
Step 1 of 1: pantoate--beta-alanine ligase (AMP-forming) (EC 6.3.2.1). Genes: panC (EDC23_1604, A0A4R8INE1)
  (R)-pantoate + beta-alanine + ATP = (R)-pantothenate + AMP + diphosphate + H(+) [RHEA:10912]

Pathway: (R)-pantothenate biosynthesis (cofactor biosynthesis) in Thiohalophilus thiocyanatoxydans.
